One subsystem of EMBL GEMs Meiothermus chliarophilus DSM 9957, a genome-scale metabolic model of Meiothermus chliarophilus DSM 9957: 64 reactions and 61 genes.
The model file names no subsystems; reactions are grouped by the subsystem or pathway that their identifiers have in BiGG, VMH, KEGG or MetaCyc, so a group may be only a fragment of its pathway.

reaction | equation | compartment | EC | gene rule | PMID
2 Phosphoglycolate transport inout via proton symport | H+ [extracellular space] + 2-Phosphoglycolate [extracellular space] ⇌ 2-Phosphoglycolate [cytosol] + H+ [cytosol] | several | - | - | -
3  AMP transport inout via proton symport | 3'-AMP [extracellular space] + H+ [extracellular space] ⇌ H+ [cytosol] + 3'-AMP [cytosol] | several | - | - | -
3  CMP transport in via proton symport | 3'-cmp [extracellular space] + H+ [extracellular space] ⇌ H+ [cytosol] + 3'-cmp [cytosol] | several | - | - | -
Guanosine 3  phsophate transport inout via proton symport | 3'-GMP [extracellular space] + H+ [extracellular space] ⇌ H+ [cytosol] + 3'-GMP [cytosol] | several | - | - | -
3  UMP transport in via proton symport | 3'-UMP [extracellular space] + H+ [extracellular space] ⇌ H+ [cytosol] + 3'-UMP [cytosol] | several | - | - | -
L-arabinose transport via ABC system | ATP [cytosol] + H2O [cytosol] + L-Arabinose [extracellular space] → ADP [cytosol] + L-Arabinose [cytosol] + H+ [cytosol] + Phosphate [cytosol] | several | 3.6.3.17 | WP_027892172.1 and WP_027894125.1 and WP_084542447.1 | -
L-arabinose transport via proton symport | L-Arabinose [extracellular space] + H+ [extracellular space] ⇌ L-Arabinose [cytosol] + H+ [cytosol] | several | - | - | -
Calcium efflux  via ABC system | ATP [cytosol] + Calcium [cytosol] + H2O [cytosol] → ADP [cytosol] + H+ [cytosol] + Phosphate [cytosol] + Calcium [extracellular space] | several | 3.6.3, 3.6.3.8 | WP_027893100.1 | -
Cadmium transport out via ABC system | ATP [cytosol] + Cadmium [cytosol] + H2O [cytosol] → ADP [cytosol] + H+ [cytosol] + Phosphate [cytosol] + Cadmium [extracellular space] | several | 3.6.3.46 | WP_051303929.1 | -
Cadminum transport out via antiport | Cadmium [cytosol] + H+ [extracellular space] + Potassium [extracellular space] → H+ [cytosol] + Potassium [cytosol] + Cadmium [extracellular space] | several | - | WP_027894361.1 | -
Oligo-cellulose (6) transport via ABC system | ATP [cytosol] + H2O [cytosol] + Cellulose (n=6 repeating units) [extracellular space] → ADP [cytosol] + H+ [cytosol] + Phosphate [cytosol] + Cellulose (n=6 repeating units) [cytosol] | several | - | - | -
Choline sulfate transport in via ABC system | ATP [cytosol] + H2O [cytosol] + Choline sulfate [extracellular space] → ADP [cytosol] + H+ [cytosol] + Phosphate [cytosol] + Choline sulfate [cytosol] | several | - | - | -
Copper export via ATPase | ATP [cytosol] + Cu2+ [cytosol] + H2O [cytosol] → ADP [cytosol] + H+ [cytosol] + Phosphate [cytosol] + Cu2+ [extracellular space] | several | 3.6.3.4 | WP_027893751.1 or WP_051304240.1 or WP_084542367.1 | -
Cys Gly transport in via symport | Cys-Gly [extracellular space] + H+ [extracellular space] → Cys-Gly [cytosol] + H+ [cytosol] | several | - | - | -
D-alanine transport via proton symport | D-Alanine [extracellular space] + H+ [extracellular space] ⇌ D-Alanine [cytosol] + H+ [cytosol] | several | - | WP_027893992.1 | -
Dextrin transport in via proton symport | H+ [extracellular space] + Dextrin [extracellular space] → H+ [cytosol] + Dextrin [cytosol] | several | - | - | -
D-serine transport via proton symport | H+ [extracellular space] + D-Serine [extracellular space] ⇌ H+ [cytosol] + D-Serine [cytosol] | several | - | WP_027893992.1 | -
Iron (II) transport via ABC system | ATP [cytosol] + H2O [cytosol] + Fe2+ [extracellular space] → ADP [cytosol] + Fe2+ [cytosol] + H+ [cytosol] + Phosphate [cytosol] | several | - | WP_027891709.1 or WP_027893927.1 or WP_027894000.1 or (WP_027891455.1 and WP_027891457.1 and WP_027893911.1) | -
Iron (III) transport via ABC system | ATP [cytosol] + H2O [cytosol] + Fe3+ [extracellular space] → ADP [cytosol] + Fe3+ [cytosol] + H+ [cytosol] + Phosphate [cytosol] | several | 3.6.3.30 | WP_027891709.1 | -
Glucose-6-phosphate transport via phosphate antiport | 2 Phosphate [cytosol] + D-Glucose 6-phosphate [extracellular space] → D-Glucose 6-phosphate [cytosol] + 2 Phosphate [extracellular space] | several | - | - | -
D-galactose transport via ABC system | ATP [cytosol] + H2O [cytosol] + D-Galactose [extracellular space] → ADP [cytosol] + D-Galactose [cytosol] + H+ [cytosol] + Phosphate [cytosol] | several | 3.6.3.17 | WP_027892461.1 and WP_027892462.1 and WP_036218479.1 | -
D-glucose transport via ABC system | ATP [cytosol] + H2O [cytosol] + D-Glucose [extracellular space] → ADP [cytosol] + D-Glucose [cytosol] + H+ [cytosol] + Phosphate [cytosol] | several | 3.6.3.17 | (WP_027892461.1 and WP_027892462.1 and WP_036218479.1) or (WP_027892963.1 and WP_027892964.1 and WP_027894184.1) | -
D gluconate transport via proton symport | H+ [extracellular space] + D Gluconate [extracellular space] → H+ [cytosol] + D Gluconate [cytosol] | several | - | - | -
D-glucuronate transport via proton symport, reversible | D-Glucuronate [extracellular space] + H+ [extracellular space] ⇌ D-Glucuronate [cytosol] + H+ [cytosol] | several | - | - | -
Glucan transport via ATP transporter | ATP [cytosol] + H2O [cytosol] + Beta-1,3/1,4-glucan (Barley, n=6, Glc beta1->3,4 Glc) [extracellular space] → ADP [cytosol] + H+ [cytosol] + Phosphate [cytosol] + Beta-1,3/1,4-glucan (Barley, n=6, Glc beta1->3,4 Glc) [cytosol] | several | - | - | -
Glucan transport via ATP transporter | ATP [cytosol] + H2O [cytosol] + Beta-1,3/1,4-glucan (Barley, n=4, Glc beta1->3,4 Glc) [extracellular space] → ADP [cytosol] + H+ [cytosol] + Phosphate [cytosol] + Beta-1,3/1,4-glucan (Barley, n=4, Glc beta1->3,4 Glc) [cytosol] | several | - | - | -
Glycine betaine transport via proton symport, reversible | Glycine betaine [extracellular space] + H+ [extracellular space] ⇌ Glycine betaine [cytosol] + H+ [cytosol] | several | - | - | -
Sn-Glycerol 3-phosphate transport via ABC system | ATP [cytosol] + H2O [cytosol] + Glycerol 3-phosphate [extracellular space] → ADP [cytosol] + Glycerol 3-phosphate [cytosol] + H+ [cytosol] + Phosphate [cytosol] | several | 3.6.3.20 | WP_027891248.1 and WP_027891249.1 and WP_027891250.1 | -
Hexadecanoate transport via proton symport | H+ [periplasm] + Hexadecanoate (n-C16:0) [periplasm] → H+ [cytosol] + Hexadecanoate (n-C16:0) [cytosol] | several | - | WP_027893931.1 | -
Mercury transport | Hg2+ [extracellular space] ⇌ Hg2+ [cytosol] | several | - | - | -
Indoleacetaldehyde transport  extracellular | Indole 3 acetaldehyde [cytosol] ⇌ Indole 3 acetaldehyde [extracellular space] | several | - | - | -
Lactose transport via PEP:Pyr PTS | Phosphoenolpyruvate [cytosol] + Lactose [extracellular space] → Pyruvate [cytosol] + Lactose-6-phosphate [cytosol] | several | - | - | -
Lactose transport via ABC system (import) | ATP [cytosol] + H2O [cytosol] + Lactose [extracellular space] → ADP [cytosol] + H+ [cytosol] + Lactose [cytosol] + Phosphate [cytosol] | several | - | WP_027891665.1 and WP_027893077.1 and WP_084542357.1 | -
Laminoribiose transport via ABC-transporter | ATP [cytosol] + H2O [cytosol] + Laminaribiose [extracellular space] → ADP [cytosol] + H+ [cytosol] + Phosphate [cytosol] + Laminaribiose [cytosol] | several | - | WP_027892461.1 and WP_027892462.1 and WP_036218479.1 | -
L lysine transport out via proton antiport reversible | L-Lysine [cytosol] + H+ [extracellular space] → H+ [cytosol] + L-Lysine [extracellular space] | several | - | WP_027893552.1 | -
Maltose transport via ABC system | ATP [cytosol] + H2O [cytosol] + Maltose [extracellular space] → ADP [cytosol] + H+ [cytosol] + Maltose [cytosol] + Phosphate [cytosol] | several | 3.6.3.19 | (WP_027890980.1 and WP_027893565.1 and WP_084542154.1) or (WP_027892461.1 and WP_027892462.1 and WP_036218479.1) or (WP_027892963.1 and WP_027892964.1 and WP_027894184.1) | -
MALTHPabc | ATP [cytosol] + H2O [cytosol] + Maltoheptaose [extracellular space] → ADP [cytosol] + H+ [cytosol] + Maltoheptaose [cytosol] + Phosphate [cytosol] | several | - | WP_027892963.1 and WP_027892964.1 and WP_027894184.1 | -
Maltotriose transport via ABC system | ATP [cytosol] + H2O [cytosol] + Maltotriose [extracellular space] → ADP [cytosol] + H+ [cytosol] + Maltotriose [cytosol] + Phosphate [cytosol] | several | 3.6.3 | WP_027892461.1 and WP_027892462.1 and WP_036218479.1 | -
Mannotetraose transport via ABC transporter | ATP [cytosol] + H2O [cytosol] + Mannotetraose [extracellular space] → ADP [cytosol] + H+ [cytosol] + Phosphate [cytosol] + Mannotetraose [cytosol] | several | - | - | -
Melibiose transport via ABC system (import) | ATP [cytosol] + H2O [cytosol] + Melibiose [extracellular space] → ADP [cytosol] + H+ [cytosol] + Melibiose [cytosol] + Phosphate [cytosol] | several | - | WP_027892461.1 and WP_027892462.1 and WP_036218479.1 | -
Magnesium transport in/out via permease (no H+) | Magnesium [extracellular space] → Magnesium [cytosol] | several | - | WP_027894087.1 or WP_027894295.1 | -
Manganese transport via ABC system | ATP [cytosol] + H2O [cytosol] + Mn2+ [extracellular space] → ADP [cytosol] + H+ [cytosol] + Mn2+ [cytosol] + Phosphate [cytosol] | several | 3.6.3.35 | WP_013157193.1 and WP_013157194.1 and WP_013157196.1 and WP_027893570.1 | -
Manganese transport in via proton symport | H+ [extracellular space] + Mn2+ [extracellular space] → H+ [cytosol] + Mn2+ [cytosol] | several | - | WP_027892073.1 | -
Molybdate transport via ABC system | ATP [cytosol] + H2O [cytosol] + Molybdate [extracellular space] → ADP [cytosol] + H+ [cytosol] + Molybdate [cytosol] + Phosphate [cytosol] | several | 3.6.3.29 | - | -
Sodium proton antiporter (H:NA is 2) | Sodium [cytosol] + 2 H+ [extracellular space] → 2 H+ [cytosol] + Sodium [extracellular space] | several | - | WP_027893952.1 | -
O-antigen unit (O5) translocase | H+ [periplasm] + Undecaprenyl diphosphate galactose-rhamnose-mannose-abequose-acetyl [cytosol] → H+ [cytosol] + Undecaprenyl diphosphate galactose-rhamnose-mannose-abequose-acetyl [periplasm] | several | - | - | -
O-antigen unit (O5) translocase | Undecaprenyl diphosphate galactose-rhamnose-mannose-abequose-acetyl [periplasm] → Undecaprenyl diphosphate galactose-rhamnose-mannose-abequose-acetyl [extracellular space] | several | - | - | -
Phosphate transport via ABC system | ATP [cytosol] + H2O [cytosol] + Phosphate [extracellular space] → ADP [cytosol] + H+ [cytosol] + 2 Phosphate [cytosol] | several | 3.6.3.27 | WP_084542354.1 | -
O Phospho L serine transport in via proton symport | H+ [extracellular space] + O-Phospho-L-serine [extracellular space] ⇌ H+ [cytosol] + O-Phospho-L-serine [cytosol] | several | - | - | -
Putrescine transport via ABC system | ATP [cytosol] + H2O [cytosol] + Putrescine [extracellular space] → ADP [cytosol] + H+ [cytosol] + Phosphate [cytosol] + Putrescine [cytosol] | several | 3.6.3.31 | (WP_027891619.1 and WP_027891620.1 and WP_027891621.1 and WP_027892514.1) or (WP_027891619.1 and WP_027891621.1 and WP_027892512.1 and WP_027892514.1) or (WP_027891979.1 and WP_027891980.1 and WP_027891981.1 and WP_036218420.1) or (WP_027892511.1 and WP_027892512.1 and WP_027892513.1 and WP_027892514.1) | -
Agmatine/putrescine antiporter (periplasm) | Putrescine [cytosol] + Agmatine [periplasm] ⇌ Agmatine [cytosol] + Putrescine [periplasm] | several | - | WP_027893146.1 | -
D-ribose transport via ABC system | ATP [cytosol] + H2O [cytosol] + D-Ribose [extracellular space] → ADP [cytosol] + H+ [cytosol] + Phosphate [cytosol] + D-Ribose [cytosol] | several | 3.6.3.17 | WP_027892963.1 and WP_027892964.1 and WP_027894184.1 | -
Sulfate transport in via proton symport | H+ [extracellular space] + Sulfate [extracellular space] → H+ [cytosol] + Sulfate [cytosol] | several | - | WP_036218645.1 | -
Spermidine transport via ABC system | ATP [cytosol] + H2O [cytosol] + Spermidine [extracellular space] → ADP [cytosol] + H+ [cytosol] + Phosphate [cytosol] + Spermidine [cytosol] | several | 3.6.3.31 | (WP_027891619.1 and WP_027891620.1 and WP_027891621.1 and WP_027892514.1) or (WP_027891619.1 and WP_027891621.1 and WP_027892512.1 and WP_027892514.1) or (WP_027891979.1 and WP_027891980.1 and WP_027891981.1 and WP_036218420.1) or (WP_027892511.1 and WP_027892512.1 and WP_027892513.1 and WP_027892514.1) | -
Sulfur diffusion | Sulfur [extracellular space] ⇌ Sulfur [cytosol] | several | - | none (spontaneous) | -
Taurine transport via ABC system | ATP [cytosol] + H2O [cytosol] + Taurine [extracellular space] → ADP [cytosol] + H+ [cytosol] + Phosphate [cytosol] + Taurine [cytosol] | several | 3.6.3.36 | - | -
Trehalose  transport via ABC system | ATP [cytosol] + H2O [cytosol] + Trehalose [extracellular space] → ADP [cytosol] + H+ [cytosol] + Phosphate [cytosol] + Trehalose [cytosol] | several | - | WP_027892963.1 and WP_027892964.1 and WP_027894184.1 | -
Xylotriose ABC transport | ATP [cytosol] + H2O [cytosol] + Xylotriose [extracellular space] → ADP [cytosol] + H+ [cytosol] + Phosphate [cytosol] + Xylotriose [cytosol] | several | - | - | -
D-xylose transport via ABC system | ATP [cytosol] + H2O [cytosol] + D-Xylose [extracellular space] → ADP [cytosol] + H+ [cytosol] + Phosphate [cytosol] + D-Xylose [cytosol] | several | - | (WP_027892963.1 and WP_027892964.1 and WP_027894184.1) or (WP_027892340.1 and WP_027894025.1 and WP_027894026.1 and WP_027894027.1 and WP_051304063.1) | -
Oligo-xylan ABC transport | ATP [cytosol] + H2O [cytosol] + Xylan (4 backbone units, 1 glcur side chain) [extracellular space] → ADP [cytosol] + H+ [cytosol] + Phosphate [cytosol] + Xylan (4 backbone units, 1 glcur side chain) [cytosol] | several | - | WP_027892340.1 and WP_027894025.1 and WP_027894026.1 and WP_027894027.1 and WP_051304063.1 | -
Xylobiose ABC transport | ATP [cytosol] + H2O [cytosol] + Xylobiose [extracellular space] → ADP [cytosol] + H+ [cytosol] + Phosphate [cytosol] + Xylobiose [cytosol] | several | - | - | -
Zinc transport out via antiport | Zinc [cytosol] + H+ [extracellular space] + Potassium [extracellular space] → H+ [cytosol] + Potassium [cytosol] + Zinc [extracellular space] | several | - | WP_027894361.1 | -
Nitrate transport in via proton symport | Nitrate [cytosol] + H+ [extracellular space] → H+ [cytosol] + Nitrate [extracellular space] | several | - | - | -
Nitrate transport in via nitrite antiport | Nitrite [cytosol] + Nitrate [extracellular space] → Nitrate [cytosol] + Nitrite [extracellular space] | several | - | WP_027893887.1 | -

Genes: WP_027893146.1, WP_027892172.1, WP_027894125.1, WP_084542447.1, WP_027893100.1, WP_051303929.1, WP_027894361.1, WP_027893751.1, WP_051304240.1, WP_084542367.1, WP_027893992.1, WP_027891709.1, WP_027893927.1, WP_027894000.1, WP_027891455.1, WP_027891457.1, WP_027893911.1, WP_027892461.1, WP_027892462.1, WP_036218479.1, WP_027892963.1, WP_027892964.1, WP_027894184.1, WP_027891248.1, WP_027891249.1, WP_027891250.1, WP_027893931.1, WP_027891665.1, WP_027893077.1, WP_084542357.1, WP_027893552.1, WP_027890980.1, WP_027893565.1, WP_084542154.1, WP_027894087.1, WP_027894295.1, WP_013157193.1, WP_013157194.1, WP_013157196.1, WP_027893570.1, WP_027892073.1, WP_027893952.1, WP_027893887.1, WP_084542354.1, WP_027891619.1, WP_027891620.1, WP_027891621.1, WP_027892514.1, WP_027892512.1, WP_027891979.1, WP_027891980.1, WP_027891981.1, WP_036218420.1, WP_027892511.1, WP_027892513.1, WP_036218645.1, WP_027892340.1, WP_027894025.1, WP_027894026.1, WP_027894027.1, WP_051304063.1

Subsystem: Transport